Organism: Geodermatophilus ruber. Proteins placed by automatic annotation (unreviewed entries).

Sub-pathway: protein N(6)-(lipoyl)lysine from octanoyl-[acyl-carrier-protein]
Step 1 of 2: lipoyl(octanoyl) transferase (EC 2.3.1.181). Genes: lipB (SAMN04488085_102359, A0A1I4ARU8)
  octanoyl-[ACP] + L-lysyl-[protein] = N(6)-octanoyl-L-lysyl-[protein] + holo-[ACP] + H(+) [RHEA:17665]
Step 2 of 2: lipoyl synthase (EC 2.8.1.8). Genes: lipA (SAMN04488085_102355, A0A1I4ASK7)
  [[Fe-S] cluster scaffold protein carrying a second [4Fe-4S](2+) cluster] + N(6)-octanoyl-L-lysyl-[protein] + 2 oxidized [2Fe-2S]-[ferredoxin] + 2 S-adenosyl-L-methionine + 4 H(+) = [[Fe-S] cluster scaffold protein] + N(6)-[(R)-dihydrolipoyl]-L-lysyl-[protein] + 4 Fe(3+) + 2 hydrogen sulfide + 2 5'-deoxyadenosine + 2 L-methionine + 2 reduced [2Fe-2S]-[ferredoxin] [RHEA:16585]

Pathway: protein lipoylation via endogenous pathway (protein modification) in Geodermatophilus ruber.
